Uracil degradation via oxidative pathway in Actinomadura soli

Class: Pyrimidine metabolism. Proteins placed by automatic annotation (unreviewed entries).

Sub-pathway: malonate and urea from uracil
Step 2 of 3: barbiturase (EC 3.5.2.1). Genes: ETD83_06615 (A0A5C4JGW5)
  barbiturate + H2O = 3-oxo-3-ureidopropanoate [RHEA:18653]
